Dimethylallyl diphosphate biosynthesis in Heterotrigona itama

Class: Isoprenoid biosynthesis. Proteins placed by automatic annotation (unreviewed entries).

Sub-pathway: dimethylallyl diphosphate from isopentenyl diphosphate
Step 1 of 1: isopentenyl-diphosphate Delta-isomerase (EC 5.3.3.2). Genes: MHI_LOCUS460903 (A0A6V7H4S7)
  isopentenyl diphosphate = dimethylallyl diphosphate [RHEA:23284]
